Pathway: Teichoic acid biosynthesis - Staphylococcus pasteuri
KEGG pathway spas00552
Organism: Staphylococcus pasteuri (Prokaryotes > Bacteria > Bacilli > Staphylococcus)
Derived from the reference map by orthology, which does not show that the pathway is active here.
Class: Metabolism > Glycan biosynthesis and metabolism

Reactions:
* di-trans,poly-cis-Undecaprenyl diphosphate => di-trans,poly-cis-Undecaprenyl phosphate. di-trans,poly-cis-Undecaprenyl diphosphate + H2O <=> di-trans,poly-cis-Undecaprenyl phosphate + Orthophosphate (R05627, EC 3.6.1.27). Catalysed by undecaprenyl-diphosphatase: uppP (STP1_1772).
* UDP-N-acetyl-D-glucosamine + di-trans,poly-cis-Undecaprenyl phosphate => beta-GlcNAc-P-undecaprenol. UDP-N-acetyl-D-glucosamine + di-trans,poly-cis-Undecaprenyl phosphate <=> UDP + beta-GlcNAc-P-undecaprenol (R12808). Catalysed by lipoteichoic acid polyisoprenyl-phosphate beta-N-acetylglucosaminyltransferase: STP1_1793.
* beta-GlcNAc-P-undecaprenol + Polyglycerolphosphate lipoteichoic acid => (DAG)1 (Glc)2 (GlcNAc)1 (Gro)2 (*)1 (P)2. n beta-GlcNAc-P-undecaprenol + Polyglycerolphosphate lipoteichoic acid <=> n di-trans,poly-cis-Undecaprenyl phosphate + G13185 (R12811). Catalysed by lipoteichoic acid glycosylation protein: yfhO1 (STP1_2273), yfhO2 (STP1_2274).
* D-Alanine + (DAG)1 (Glc)2 (GlcNAc)1 (Gro)2 (*)1 (P)2 => (Ala)1 (DAG)1 (Glc)2 (GlcNAc)1 (Gro)2 (*)1 (P)2. ATP + D-Alanine + G13185 <=> AMP + Diphosphate + G13186 (R12812, EC 6.1.1.13). Catalysed by D-alanine--poly(phosphoribitol) ligase subunit 1: STP1_2008; membrane protein involved in D-alanine export: dltB (STP1_2009); D-alanine transfer protein: dltD (STP1_2011); D-alanine--poly(phosphoribitol) ligase subunit 2: STP1_2010.
* D-Alanine + (DAG)1 (Gal)2 (Glc)1 (Gro)2 (*)1 (P)2 => (Ala)1 (DAG)1 (Gal)2 (Glc)1 (Gro)2 (*)1 (P)2. ATP + D-Alanine + G13192 <=> AMP + Diphosphate + G13193 (R12904, EC 6.1.1.13). Catalysed by D-alanine--poly(phosphoribitol) ligase subunit 1: STP1_2008; membrane protein involved in D-alanine export: dltB; D-alanine transfer protein: dltD; D-alanine--poly(phosphoribitol) ligase subunit 2: STP1_2010.
* UDP-N-acetyl-D-glucosamine + di-trans,poly-cis-Undecaprenyl phosphate => N-Acetyl-alpha-D-glucosaminyl-diphospho-ditrans,octacis-undecaprenol. UDP-N-acetyl-D-glucosamine + di-trans,poly-cis-Undecaprenyl phosphate <=> N-Acetyl-alpha-D-glucosaminyl-diphospho-ditrans,octacis-undecaprenol + UMP (R12859, EC 2.7.8.33). Catalysed by UDP-GlcNAc:undecaprenyl-phosphate/decaprenyl-phosphate GlcNAc-1-phosphate transferase: STP1_1834.
* N-Acetyl-alpha-D-glucosaminyl-diphospho-ditrans,octacis-undecaprenol + UDP-N-acetyl-D-mannosamine => N-Acetyl-beta-D-mannosaminyl-(1->4)-N-acetyl-alpha-D-glucosaminyl-diphospho-ditrans,octacis-undecaprenol. UDP-N-acetyl-D-mannosamine + N-Acetyl-alpha-D-glucosaminyl-diphospho-ditrans,octacis-undecaprenol <=> N-Acetyl-beta-D-mannosaminyl-(1->4)-N-acetyl-alpha-D-glucosaminyl-diphospho-ditrans,octacis-undecaprenol + UDP (R06129, EC 2.4.1.187). Catalysed by N-acetylglucosaminyldiphosphoundecaprenol N-acetyl-beta-D-mannosaminyltransferase: STP1_1722.
* N-Acetyl-beta-D-mannosaminyl-(1->4)-N-acetyl-alpha-D-glucosaminyl-diphospho-ditrans,octacis-undecaprenol + CDP-glycerol => 4-O-[(2R)-1-Glycerophospho]-N-acetyl-beta-D-mannosaminyl-(1->4)-N-acetyl-alpha-D-glucosaminyl-diphospho-ditrans,octacis-undecaprenol. CDP-glycerol + N-Acetyl-beta-D-mannosaminyl-(1->4)-N-acetyl-alpha-D-glucosaminyl-diphospho-ditrans,octacis-undecaprenol <=> CMP + 4-O-[(2R)-1-Glycerophospho]-N-acetyl-beta-D-mannosaminyl-(1->4)-N-acetyl-alpha-D-glucosaminyl-diphospho-ditrans,octacis-undecaprenol (R12860, EC 2.7.8.44). Catalysed by teichoic acid glycerol-phosphate primase: STP1_1725.
* CDP-glycerol + 4-O-[(2R)-1-Glycerophospho]-N-acetyl-beta-D-mannosaminyl-(1->4)-N-acetyl-alpha-D-glucosaminyl-diphospho-ditrans,octacis-undecaprenol => PolyGroP-WTA. n CDP-glycerol + 4-O-[(2R)-1-Glycerophospho]-N-acetyl-beta-D-mannosaminyl-(1->4)-N-acetyl-alpha-D-glucosaminyl-diphospho-ditrans,octacis-undecaprenol <=> n CMP + PolyGroP-WTA (R12861, EC 2.7.8.12). Catalysed by CDP-glycerol glycerophosphotransferase: STP1_0860, STP1_1241, STP1_1510.
* PolyGroP-WTA + UDP-D-glucose => alpha-Glycosylated WTA. n UDP-D-glucose + PolyGroP-WTA <=> n UDP + alpha-Glycosylated WTA (R12862, EC 2.4.1.52). Catalysed by poly(glycerol-phosphate) alpha-glucosyltransferase: STP1_1545, STP1_1652.
* D-Alanine + alpha-Glycosylated WTA => (Ala)1 (Glc)1 (GlcNAc)1 (Gro)2 (ManNAc)1 (*)1 (P)2 (PP-Und)1. ATP + D-Alanine + alpha-Glycosylated WTA <=> AMP + Diphosphate + G13180 (R12863, EC 6.1.1.13). Catalysed by D-alanine--poly(phosphoribitol) ligase subunit 1: STP1_2008; membrane protein involved in D-alanine export: dltB; D-alanine transfer protein: dltD; D-alanine--poly(phosphoribitol) ligase subunit 2: STP1_2010.
* D-Alanine + beta-Glycosylated WTA => (Ala)1 (Glc)1 (GlcNAc)1 (Gro)1 (ManNAc)1 (Rib-ol)2 (*)1 (P)3 (PP-Und)1. ATP + D-Alanine + beta-Glycosylated WTA <=> AMP + Diphosphate + G13171 (R12867, EC 6.1.1.13). Catalysed by D-alanine--poly(phosphoribitol) ligase subunit 1: STP1_2008; membrane protein involved in D-alanine export: dltB; D-alanine transfer protein: dltD; D-alanine--poly(phosphoribitol) ligase subunit 2: STP1_2010.
* D-Alanine + alpha-O-GlcNAcylated WTA => (Ala)1 (GlcNAc)2 (Gro)2 (ManNAc)1 (Rib-ol)1 (*)1 (P)3 (PP-Und)1. ATP + D-Alanine + alpha-O-GlcNAcylated WTA <=> AMP + Diphosphate + G13175 (R12871, EC 6.1.1.13). Catalysed by D-alanine--poly(phosphoribitol) ligase subunit 1: STP1_2008; membrane protein involved in D-alanine export: dltB; D-alanine transfer protein: dltD; D-alanine--poly(phosphoribitol) ligase subunit 2: STP1_2010.
* (GlcNAc)1 (Gro)2 (ManNAc)1 (Rib-ol)1 (*)1 (P)3 (PP-Und)1 + UDP-N-acetyl-D-glucosamine => beta-O-GlcNAcylated WTA. n UDP-N-acetyl-D-glucosamine + G13173 <=> n UDP + beta-O-GlcNAcylated WTA (R12872, EC 2.4.1.355). Catalysed by poly(ribitol-phosphate) beta-N-acetylglucosaminyltransferase: STP1_0982, STP1_0983.
* D-Alanine + beta-O-GlcNAcylated WTA => (Ala)1 (GlcNAc)2 (Gro)2 (ManNAc)1 (Rib-ol)1 (*)1 (P)3 (PP-Und)1. ATP + D-Alanine + beta-O-GlcNAcylated WTA <=> AMP + Diphosphate + G13177 (R12873, EC 6.1.1.13). Catalysed by D-alanine--poly(phosphoribitol) ligase subunit 1: STP1_2008; membrane protein involved in D-alanine export: dltB; D-alanine transfer protein: dltD; D-alanine--poly(phosphoribitol) ligase subunit 2: STP1_2010.
* D-Alanine + (GlcNAc)2 (Gro)2 (ManNAc)1 (Rib-ol)1 (*)1 (P)3 (PP-Und)1 => (Ala)1 (GlcNAc)2 (Gro)2 (ManNAc)1 (Rib-ol)1 (*)1 (P)3 (PP-Und)1. ATP + D-Alanine + G13178 <=> AMP + Diphosphate + G13179 (R12875, EC 6.1.1.13). Catalysed by D-alanine--poly(phosphoribitol) ligase subunit 1: STP1_2008; membrane protein involved in D-alanine export: dltB; D-alanine transfer protein: dltD; D-alanine--poly(phosphoribitol) ligase subunit 2: STP1_2010.
* UDP-D-glucose + 1,2-Diacyl-sn-glycerol => beta-Glc-DAG. UDP-D-glucose + 1,2-Diacyl-sn-glycerol <=> UDP + beta-Glc-DAG (R12898, EC 2.4.1.315). Catalysed by processive 1,2-diacylglycerol beta-glucosyltransferase: STP1_2086.
* UDP-D-glucose + beta-Glc-DAG => Glc2-DAG. UDP-D-glucose + beta-Glc-DAG <=> UDP + Glc2-DAG (R12899, EC 2.4.1.315). Catalysed by processive 1,2-diacylglycerol beta-glucosyltransferase: STP1_2086.
* Phosphatidylglycerol + Glc2-DAG => GroP-Glc2DAG. Phosphatidylglycerol + Glc2-DAG <=> 1,2-Diacyl-sn-glycerol + GroP-Glc2DAG (R12900, EC 2.7.8.20). Catalysed by lipoteichoic acid synthase: STP1_1804.
* Phosphatidylglycerol + GroP-Glc2DAG => Polyglycerolphosphate lipoteichoic acid. n Phosphatidylglycerol + GroP-Glc2DAG <=> n 1,2-Diacyl-sn-glycerol + Polyglycerolphosphate lipoteichoic acid (R12901). Catalysed by lipoteichoic acid synthase: STP1_1804.
* Phosphatidylglycerol + GroP-Gal-Glc-DAG => Polyglycerolphosphate lipoteichoic acid. n Phosphatidylglycerol + GroP-Gal-Glc-DAG <=> n 1,2-Diacyl-sn-glycerol + Polyglycerolphosphate lipoteichoic acid (R12813). Catalysed by lipoteichoic acid synthase: STP1_1804.

Other genes on the map:
* lytR (STP1_0791): putative transcriptional regulator LytR [K01005; EC 2.7.8.-]
* STP1_2113: LytR family transcriptional regulator [K01005; EC 2.7.8.-]
* STP1_2391: putative cell envelope-related transcriptional attenuator [K01005; EC 2.7.8.-]
